MapMan bin: Chromatin organisation > post-translational histone modification > histone arginine methylation
Species: Fragaria vesca
Database: MapMan bin assignment (PLAZA 5.0)
Identifier: 12.3.4
Parent bin: Chromatin organisation > post-translational histone modification
Child terms with annotated genes: Chromatin organisation > post-translational histone modification > histone arginine methylation > histone methylase (PRMT1) (1); Chromatin organisation > post-translational histone modification > histone arginine methylation > histone methylase (PRMT4) (1); Chromatin organisation > post-translational histone modification > histone arginine methylation > TDRD3-TOP3B methyl-arginine reader complex (2)

Chromatin organisation > post-translational histone modification > histone arginine methylation > histone methylase (PRMT1) (1):
FvH4_1g06990

Chromatin organisation > post-translational histone modification > histone arginine methylation > histone methylase (PRMT4) (1):
- FvH4_4g18050

Chromatin organisation > post-translational histone modification > histone arginine methylation > TDRD3-TOP3B methyl-arginine reader complex (2):
- FvH4_1g04220
- FvH4_4g12750
